Siroheme biosynthesis in Natrialba taiwanensis DSM 12281

Class: Porphyrin-containing compound metabolism. Proteins placed by automatic annotation (unreviewed entries).

Sub-pathway: sirohydrochlorin from precorrin-2
Step 1 of 1: precorrin-2 dehydrogenase (EC 1.3.1.76). Genes: C484_05757 (M0A7X7)
  precorrin-2 + NAD(+) = sirohydrochlorin + NADH + 2 H(+) [RHEA:15613]
